MapMan bin: Redox homeostasis > ascorbate-based redox regulation > ascorbate metabolism > L-galactose biosynthesis pathway > phosphomannose isomerase (PMI)
Species: Durio zibethinus
Database: MapMan bin assignment (PLAZA 5.0)
Identifier: 10.5.6.1.1
Parent bin: Redox homeostasis > ascorbate-based redox regulation > ascorbate metabolism > L-galactose biosynthesis pathway

Genes assigned to this bin (3):
- Duzib133G1517
- Duzib133G0579
- Duzib138G1164
